Biotin biosynthesis in Geomesophilobacter sediminis

Class: Cofactor biosynthesis. Proteins placed by automatic annotation (unreviewed entries).

Sub-pathway: 7,8-diaminononanoate from 8-amino-7-oxononanoate (SAM route)
Step 1 of 1: adenosylmethionine--8-amino-7-oxononanoate transaminase (EC 2.6.1.62). Genes: bioA (JFN93_03985, A0A8J7JKF7)
  (8S)-8-amino-7-oxononanoate + S-adenosyl-L-methionine = S-adenosyl-4-methylsulfanyl-2-oxobutanoate + (7R,8S)-7,8-diammoniononanoate [RHEA:16861]

Sub-pathway: biotin from 7,8-diaminononanoate
Step 1 of 2: dethiobiotin synthase (EC 6.3.3.3). Genes: bioD (JFN93_03990, A0A8J7JAF2)
  (7R,8S)-7,8-diammoniononanoate + CO2 + ATP = (4R,5S)-dethiobiotin + ADP + phosphate + 3 H(+) [RHEA:15805]
  (7R,8S)-8-amino-7-(carboxyamino)nonanoate + ATP = (4R,5S)-dethiobiotin + ADP + phosphate + H(+) [RHEA:63684]
Step 2 of 2: biotin synthase (EC 2.8.1.6). Genes: bioB (JFN93_03995, A0A8J7LXY0)
  (4R,5S)-dethiobiotin + (sulfur carrier)-SH + 2 reduced [2Fe-2S]-[ferredoxin] + 2 S-adenosyl-L-methionine = (sulfur carrier)-H + biotin + 2 5'-deoxyadenosine + 2 L-methionine + 2 oxidized [2Fe-2S]-[ferredoxin] [RHEA:22060]

Not placed at a step:
Member: malonyl-[acyl-carrier protein] O-methyltransferase (EC 2.1.1.197). Genes: bioC (JFN93_14725, A0A8J7LVV1)
  malonyl-[ACP] + S-adenosyl-L-methionine = malonyl-[ACP] methyl ester + S-adenosyl-L-homocysteine [RHEA:17105]
Member: 8-amino-7-oxononanoate synthase (EC 2.3.1.47). Genes: bioF (JFN93_14735, A0A8J7LZ70)
  6-carboxyhexanoyl-[ACP] + L-alanine + H(+) = (8S)-8-amino-7-oxononanoate + holo-[ACP] + CO2 [RHEA:42288]
